Organism: Kribbella soli. Proteins placed by automatic annotation (unreviewed entries).

Sub-pathway: 1-deoxy-D-xylulose 5-phosphate from D-glyceraldehyde 3-phosphate and pyruvate
Step 1 of 1: 1-deoxy-D-xylulose-5-phosphate synthase (EC 2.2.1.7). Genes: dxs (E0H45_23835, A0A4R0H6V1)
  D-glyceraldehyde 3-phosphate + pyruvate + H(+) = 1-deoxy-D-xylulose 5-phosphate + CO2 [RHEA:12605]

Pathway: 1-deoxy-D-xylulose 5-phosphate biosynthesis (metabolic intermediate biosynthesis) in Kribbella soli.
